One subsystem of AGORA2 Yersinia frederiksenii ATCC 33641, a genome-scale metabolic model of Yersinia frederiksenii ATCC 33641, version 2.01: 12 reactions and 17 genes.

- Formate + Nicotinamide adenine dinucleotide → Carbon dioxide + Nicotinamide adenine dinucleotide - reduced in the cytosol. Formate Dehydrogenase (EC 1.2.1.2), encoded by g.1009.peg.3529 or g.1009.peg.4245 or g.1009.peg.1159 or g.1009.peg.1497 or g.1009.peg.1725.
- Carbon dioxide + glycolaldehyde → proton + 3-hydroxypyruvate in the cytosol. Glycoaldehyde:CO2 ligase (EC 4.1.1.40), encoded by g.1009.peg.2501 or g.1009.peg.3677 or g.1009.peg.3669.
- 3-hydroxypyruvate ⇌ 2-Hydroxy-3-oxopropanoate in the cytosol. hydroxypyruvate isomerase (EC 5.3.1.22), encoded by g.1009.peg.3679.
- 2-Hydroxy-3-oxopropanoate + proton + Nicotinamide adenine dinucleotide - reduced → D-glycerate + Nicotinamide adenine dinucleotide in the cytosol. tartronate semialdehyde reductase irreversible, encoded by g.1009.peg.2359 or g.1009.peg.2359.
- ATP + D-glycerate → D-Glycerate 2-phosphate + ADP + proton in the cytosol. Glycerate Kinase (EC 2.7.1.165, 2.7.1.31), encoded by g.1009.peg.4314.
- 2-Hydroxy-3-oxopropanoate + proton + Nicotinamide adenine dinucleotide phosphate - reduced ⇌ D-glycerate + Nicotinamide adenine dinucleotide phosphate in the cytosol. tartronate semialdehyde reductase, NADP (EC 1.1.1.60), encoded by g.1009.peg.2359 or g.1009.peg.2359.
- Coenzyme A + proton + L-malate ⇌ Acetyl-CoA + glyoxylate + Water in the cytosol. Glyoxylate synthase, reversible (EC 2.3.3.9), encoded by 349966.5.3477_44.peg.
- glyoxylate + Water + Nicotinamide adenine dinucleotide → 2 proton + Nicotinamide adenine dinucleotide - reduced + oxalate(2-) in the cytosol. Glyoxylate Oxidase, encoded by g.1009.peg.3481.
- glyoxylate + proton + Nicotinamide adenine dinucleotide - reduced → glycolate + Nicotinamide adenine dinucleotide in the cytosol. Glycolate dehydrogenase (NAD) (EC 1.1.1.26), encoded by ((g.1009.peg.1134 or g.1009.peg.1387) and (g.1009.peg.1134 or g.1009.peg.1387)) or (g.1009.peg.1134 or g.1009.peg.1387).
- glyoxylate + proton + Nicotinamide adenine dinucleotide phosphate - reduced → glycolate + Nicotinamide adenine dinucleotide phosphate in the cytosol. Glycolate Dehydrogenase (NADP) (EC 1.1.1.79), encoded by (g.1009.peg.1387 or g.1009.peg.1134) and (g.1009.peg.1387 or g.1009.peg.1134).
- proton + (S)-lactaldehyde + Nicotinamide adenine dinucleotide - reduced ⇌ (S)-propane-1,2-diol + Nicotinamide adenine dinucleotide in the cytosol. lacaldehyde reductase (S-propane-1,2-diol forming) (EC 1.1.1.77), encoded by g.1009.peg.1872 or g.1009.peg.1872.
- 2-phosphonatoglycolate(3-) + Water → glycolate + hydrogenphosphate in the cytosol. Phosphoglycolate Phosphatase (EC 3.1.3.18), encoded by g.1009.peg.392.

Genes: g.1009.peg.3529, g.1009.peg.4245, g.1009.peg.1159, g.1009.peg.1497, g.1009.peg.1725, g.1009.peg.2501, g.1009.peg.3677, g.1009.peg.3669, g.1009.peg.3481, 349966.5.3477_44.peg, g.1009.peg.4314, g.1009.peg.1134, g.1009.peg.1387, g.1009.peg.3679, g.1009.peg.1872, g.1009.peg.392, g.1009.peg.2359

Subsystem: Glyoxylate and dicarboxylate metabolism